One subsystem of AGORA2 Paeniclostridium sordellii SSCC33587, a genome-scale metabolic model of Paeniclostridium sordellii SSCC33587, version 2.01: 11 reactions and 1 gene.
Reactions are grouped by the subsystem they have in other AGORA2 strains.

1. 2-octaprenyl-6-methoxyphenol hydroxylase (anaerobic), EC 1.14.13.-
   2-Octaprenyl-6-methoxyphenol + 2 ATP + 3 Water + Nicotinamide adenine dinucleotide -> 2-Octaprenyl-6-methoxy-1,4-benzoquinol + 2 ADP + 3 proton + Nicotinamide adenine dinucleotide - reduced + 2 hydrogenphosphate  (cytoplasm)

2. 2-Octaprenyl-6-methoxy-benzoquinol methylase, EC 2.1.1.201
   2-Octaprenyl-6-methoxy-1,4-benzoquinol + S-Adenosyl-L-methionine -> 2-Octaprenyl-3-methyl-6-methoxy- 1,4-benzoquinol + S-Adenosyl-L-homocysteine + proton  (cytoplasm)
   MetaNetX MNXR69584

3. 2-Octaprenyl-3-methyl-6-methoxy-1,4-benzoquinol hydroxylase (anaerobic), EC 1.14.13.-
   2-Octaprenyl-3-methyl-6-methoxy- 1,4-benzoquinol + 2 ATP + 3 Water + Nicotinamide adenine dinucleotide -> 2-Octaprenyl-3-methyl-5-hydroxy-6-methoxy-1,4-benzoquinol + 2 ADP + 3 proton + Nicotinamide adenine dinucleotide - reduced + 2 hydrogenphosphate  (cytoplasm)
   MetaNetX MNXR69587

4. 3-Dimethylubiquinonol 3-methyltransferase, EC 2.1.1.64
   2-Octaprenyl-3-methyl-5-hydroxy-6-methoxy-1,4-benzoquinol + S-Adenosyl-L-methionine -> S-Adenosyl-L-homocysteine + proton + Ubiquinol-8  (cytoplasm)
   MetaNetX MNXR1632

5. S-adenosylmethione:2-demthylmenaquinone methyltransferase (menaquinone 7), reversed, EC 2.1.1.163
   S-Adenosyl-L-homocysteine + proton + Menaquinone 7 -> 2-Demethylmenaquinone 7 + S-Adenosyl-L-methionine  (cytoplasm)
   MetaNetX MNXR81103

6. 1,4-dihydroxy-2-naphthoate polyprenyltransferase, EC 2.5.1.74
   2-Demethylmenaquinone 7 + Carbon dioxide + Nicotinamide adenine dinucleotide - reduced + Diphosphate -> 1,4-Dihydroxy-2-naphthoate + all-trans-Heptaprenyl diphosphate + Nicotinamide adenine dinucleotide  (cytoplasm)
   MetaNetX MNXR79883

7. 1,4-dihydroxy-2-naphthoate octaprenyltransferase, EC 2.5.1.74
   1,4-Dihydroxy-2-naphthoate + proton + all-trans-Octaprenyl diphosphate -> 2-Demethylmenaquinol 8 + Carbon dioxide + Diphosphate  (cytoplasm)
   MetaNetX MNXR55224

8. S-adenosylmethione:2-demthylmenaquinole methyltransferase (menaquinone 8), EC 2.1.1.163
   2-Demethylmenaquinol 8 + S-Adenosyl-L-methionine -> S-Adenosyl-L-homocysteine + proton + Menaquinol 8  (cytoplasm)
   MetaNetX MNXR710

9. 2-heptaprenyl-1,4-naphthoquinone methyltransferase (EC 2.1.1.163), EC 2.1.1.-
   S-Adenosyl-L-methionine + Demethylphylloquinone <-> S-Adenosyl-L-homocysteine + proton + phylloquinone  (cytoplasm)
   Genes: Paeniclostridium_sordellii_SSCC33587__.RAST.CDS.246
   MetaNetX MNXR74897

10. S-adenosylmethione:2-demthylmenaquinone methyltransferase (menaquinone 8)
   2-Demethylmenaquinone 8 + S-Adenosyl-L-methionine -> S-Adenosyl-L-homocysteine + proton + Menaquinone 8  (cytoplasm)
   Genes: Paeniclostridium_sordellii_SSCC33587__.RAST.CDS.246

11. 2-Octaprenylphenol hydroxylase (anaerobic)
   2-Octaprenylphenol + 2 ATP + 3 Water + Nicotinamide adenine dinucleotide -> 2-Octaprenyl-6-hydroxyphenol + 2 ADP + 3 proton + Nicotinamide adenine dinucleotide - reduced + 2 hydrogenphosphate  (cytoplasm)
   MetaNetX MNXR3981

Subsystem: Ubiquinone and other terpenoid-quinone biosynthesis